One subsystem of EMBL GEMs Dermabacter vaginalis AD1 86, a genome-scale metabolic model of Dermabacter vaginalis AD1 86: 16 reactions and 14 genes.
The model file names no subsystems; reactions are grouped by the subsystem or pathway that their identifiers have in BiGG, VMH, KEGG or MetaCyc, so a group may be only a fragment of its pathway.

1. Adenylosuccinate synthase, EC 6.3.4.4
   L-Aspartate + GTP + IMP => N6-(1,2-Dicarboxyethyl)-AMP + GDP + 2 H+ + Phosphate  (cytosol)
   Genes: WP_065247287.1

2. Adenylsuccinate lyase, EC 4.3.2.2
   N6-(1,2-Dicarboxyethyl)-AMP <=> AMP + Fumarate  (cytosol)
   Genes: WP_065248827.1

3. Adenylosuccinate lyase, EC 4.3.2.2
   (S)-2-[5-Amino-1-(5-phospho-D-ribosyl)imidazole-4-carboxamido]succinate <=> 5-Amino-1-(5-Phospho-D-ribosyl)imidazole-4-carboxamide + Fumarate  (cytosol)
   Genes: WP_065248827.1

4. Phosphoribosylaminoimidazolecarboxamide formyltransferase, EC 2.1.2.3
   10-Formyltetrahydrofolate + 5-Amino-1-(5-Phospho-D-ribosyl)imidazole-4-carboxamide <=> 5-Formamido-1-(5-phospho-D-ribosyl)imidazole-4-carboxamide + 5,6,7,8-Tetrahydrofolate  (cytosol)
   Genes: WP_065247358.1

5. IMP cyclohydrolase, EC 3.5.4.10
   H2O + IMP <=> 5-Formamido-1-(5-phospho-D-ribosyl)imidazole-4-carboxamide  (cytosol)
   Genes: WP_065247358.1

6. Phosphoribosylglycinamide formyltransferase, EC 2.1.2.2
   10-Formyltetrahydrofolate + N1-(5-Phospho-D-ribosyl)glycinamide <=> N2-Formyl-N1-(5-phospho-D-ribosyl)glycinamide + H+ + 5,6,7,8-Tetrahydrofolate  (cytosol)
   Genes: WP_065247357.1

7. Phosphoribosylformylglycinamidine synthase, EC 6.3.5.3
   ATP + N2-Formyl-N1-(5-phospho-D-ribosyl)glycinamide + L-Glutamine + H2O => ADP + 2-(Formamido)-N1-(5-phospho-D-ribosyl)acetamidine + L-Glutamate + H+ + Phosphate  (cytosol)
   Genes: WP_065247406.1 and WP_065247410.1

8. Phosphoribosylaminoimidazole synthase, EC 6.3.3.1
   ATP + 2-(Formamido)-N1-(5-phospho-D-ribosyl)acetamidine => ADP + 5-amino-1-(5-phospho-D-ribosyl)imidazole + 2 H+ + Phosphate  (cytosol)
   Genes: WP_065247291.1

9. Phosphoribosylaminoimidazole carboxylase, EC 6.3.4.18
   5-amino-1-(5-phospho-D-ribosyl)imidazole + ATP + Bicarbonate => 5-phosphoribosyl-5-carboxyaminoimidazole + ADP + H+ + Phosphate  (cytosol)
   Genes: WP_082991028.1

10. Phosphoribosylaminoimidazole carboxylase (mutase rxn), EC 5.4.99.18
   5-amino-1-(5-phospho-D-ribosyl)imidazole-4-carboxylate <=> 5-phosphoribosyl-5-carboxyaminoimidazole  (cytosol)
   Genes: WP_082991028.1

11. Glutamine phosphoribosyldiphosphate amidotransferase, EC 2.4.2.14
   L-Glutamine + H2O + 5-Phospho-alpha-D-ribose 1-diphosphate => L-Glutamate + Diphosphate + 5-Phospho-beta-D-ribosylamine  (cytosol)
   Genes: WP_082991037.1

12. Phosphoribosylglycinamide synthase, EC 6.3.4.13
   ATP + Glycine + 5-Phospho-beta-D-ribosylamine <=> ADP + N1-(5-Phospho-D-ribosyl)glycinamide + H+ + Phosphate  (cytosol)
   Genes: WP_065247416.1

13. IMP dehydrogenase, EC 1.1.1.205
   H2O + IMP + Nicotinamide adenine dinucleotide => H+ + Nicotinamide adenine dinucleotide - reduced + Xanthosine 5'-phosphate  (cytosol)
   Genes: WP_065247262.1

14. GMP synthase, EC 6.3.5.2
   ATP + Ammonium + Xanthosine 5'-phosphate => AMP + GMP + 2 H+ + Diphosphate  (cytosol)
   Genes: WP_082991073.1

15. GMP synthase, EC 6.3.5.2
   ATP + L-Glutamine + H2O + Xanthosine 5'-phosphate => AMP + L-Glutamate + GMP + 2 H+ + Diphosphate  (cytosol)
   Genes: WP_065247267.1 or WP_082991073.1

16. Phosphoribosylaminoimidazolesuccinocarboxamide synthase, EC 6.3.2.6
   5-amino-1-(5-phospho-D-ribosyl)imidazole-4-carboxylate + L-Aspartate + ATP => (S)-2-[5-Amino-1-(5-phospho-D-ribosyl)imidazole-4-carboxamido]succinate + ADP + H+ + Phosphate  (cytosol)
   Genes: WP_065247415.1

Genes: WP_065248827.1, WP_065247287.1, WP_065247358.1, WP_082991028.1, WP_065247357.1, WP_082991037.1, WP_082991073.1, WP_065247267.1, WP_065247262.1, WP_065247416.1, WP_065247291.1, WP_065247415.1, WP_065247406.1, WP_065247410.1

Subsystem: Purine and Pyrimidine Biosynthesis